AGORA2 Brachyspira pilosicoli WesB: Plant polysaccharide degradation
Organism: Brachyspira pilosicoli WesB
8 reactions and 10 genes.

reaction | equation | compartment | EC | gene rule | PMID
UDP-apiose:apigenin 7-O-beta-D-glucoside 2-O-beta-D-apiofuranosyltransferase | Apigenin 7-O-beta-D-glucoside + UDP-apiose <-> Apigenin 7-O-[beta-D-apiosyl-(1->2)-beta-D-glucoside] + H+ + UDP | cytosol | - | WESB_RS11545 | -
ATP:L-arabinose 1-phosphotransferase | L-arabinose + ATP <-> ADP + beta-L-Arabinose 1-phosphate | cytosol | - | WESB_RS06495 | -
a-galactosidase (stachyose) | H2O + Stachyose <-> D-Galactose + Raffinose | cytosol | 3.2.1.22 | WESB_RS05475 or WESB_RS05355 or WP_014932891.1 | -
Raffinose galactohydrolase | H2O + Raffinose -> D-Galactose + Sucrose | cytosol | 3.2.1.22 | WP_014932891.1 or WESB_RS05355 or WESB_RS05475 | -
sucrose hydrolyzing enzyme | H2O + Sucrose -> D-Fructose + D-glucose | cytosol | 3.2.1.26 | WESB_RS06605 or WP_014933098.1 | -
raffinose hydrolyzing enzyme | H2O + Raffinose -> D-Fructose + Melibiose | cytosol | 3.2.1.26 | WESB_RS11395 | -
a-galactosidase (melibiose) | H2O + Melibiose -> D-Galactose + D-glucose | cytosol | 3.2.1.22 | WESB_RS05355 or WESB_RS05475 or WP_014932891.1 | -
Vicianin hydrolase | Benzaldehyde cyanohydrin + Vicianose <-> H2O + (R)-Vicianin | cytosol | - | WESB_RS05465 or WESB_RS07995 | -

Genes: WESB_RS11545, WESB_RS06495, WESB_RS05355, WESB_RS05475, WP_014932891.1, WESB_RS11395, WESB_RS06605, WP_014933098.1, WESB_RS05465, WESB_RS07995